One subsystem of EMBL GEMs Microbulbifer agarilyticus GP101, a genome-scale metabolic model of Microbulbifer agarilyticus GP101: 28 reactions and 31 genes.
The model file names no subsystems; reactions are grouped by the subsystem or pathway that their identifiers have in BiGG, VMH, KEGG or MetaCyc, so a group may be only a fragment of its pathway.

1. Acetylornithine deacetylase, EC 3.5.1.16
   N2-Acetyl-L-ornithine + H2O -> Acetate + Ornithine  (cytosol)

2. Ornithine carbamoyltransferase, EC 2.1.3.3
   Carbamoyl phosphate + Ornithine <-> L-Citrulline + H+ + Phosphate  (cytosol)
   Genes: WP_077405137.1

3. Argininosuccinate synthase, EC 6.3.4.5
   L-Aspartate + ATP + L-Citrulline -> AMP + N(omega)-(L-Arginino)succinate + H+ + Diphosphate  (cytosol)
   Genes: WP_077405285.1

4. Argininosuccinate lyase, EC 4.3.2.1
   N(omega)-(L-Arginino)succinate <-> L-Arginine + Fumarate  (cytosol)
   Genes: WP_077399569.1

5. Arginine decarboxylase, EC 4.1.1.19
   L-Arginine + H+ -> Agmatine + CO2  (cytosol)
   Genes: WP_077405724.1 or WP_077407400.1

6. Agmatinase, EC 3.5.3.11
   Agmatine + H2O -> Putrescine + Urea  (cytosol)
   Genes: WP_077407406.1

7. Putrescine Transaminase, EC 2.6.1.82
   2-Oxoglutarate + Putrescine -> 4-Aminobutanal + L-Glutamate  (cytosol)

8. Aminobutyraldehyde dehydrogenase, EC 1.2.1.3
   4-Aminobutanal + H2O + NAD+ -> 4-Aminobutanoate + 2 H+ + NADH  (cytosol)
   Genes: WP_077404738.1

9. 4-aminobutyrate transaminase, EC 2.6.1.19
   4-Aminobutanoate + 2-Oxoglutarate -> L-Glutamate + Succinic semialdehyde  (cytosol)
   Genes: WP_077405134.1

10. N-acetylglutamate synthase, EC 2.3.1.1
   Acetyl-CoA + L-Glutamate -> N-Acetyl-L-glutamate + CoA + H+  (cytosol)
   Genes: WP_077400330.1 or WP_077405860.1

11. Acetylglutamate kinase, EC 2.7.2.8
   N-Acetyl-L-glutamate + ATP -> N-Acetyl-L-glutamyl 5-phosphate + ADP  (cytosol)
   Genes: WP_077407739.1

12. N-acetyl-g-glutamyl-phosphate reductase, EC 1.2.1.38
   N-Acetyl-L-glutamate 5-semialdehyde + NADP+ + Phosphate <-> N-Acetyl-L-glutamyl 5-phosphate + H+ + NADPH  (cytosol)
   Genes: WP_077407136.1

13. Acetylornithine transaminase, EC 2.6.1.11
   N2-Acetyl-L-ornithine + 2-Oxoglutarate <-> N-Acetyl-L-glutamate 5-semialdehyde + L-Glutamate  (cytosol)
   Genes: WP_077405134.1

14. Glutamate 5-kinase, EC 2.7.2.11
   ATP + L-Glutamate -> ADP + L-Glutamate 5-phosphate  (cytosol)
   Genes: WP_077406531.1

15. Glutamate-5-semialdehyde dehydrogenase, EC 1.2.1.41
   L-Glutamate 5-phosphate + H+ + NADPH -> L-Glutamate 5-semialdehyde + NADP+ + Phosphate  (cytosol)
   Genes: WP_077401483.1

16. L-glutamate 5-semialdehyde dehydratase (spontaneous)
   L-Glutamate 5-semialdehyde -> 1-Pyrroline-5-carboxylate + H+ + H2O  (cytosol)
   Genes: none (spontaneous)

17. 1-pyrroline-5-carboxylate dehydrogenase, EC 1.5.1.12
   1-Pyrroline-5-carboxylate + 2 H2O + NAD+ -> L-Glutamate + H+ + NADH  (cytosol)
   Genes: WP_077403887.1 or WP_077408158.1

18. Pyrroline-5-carboxylate reductase, EC 1.5.1.2
   1-Pyrroline-5-carboxylate + 2 H+ + NADPH -> NADP+ + L-Proline  (cytosol)
   Genes: WP_077399593.1

19. Proline dehydrogenase, EC 1.5.99.8
   FAD + L-Proline -> 1-Pyrroline-5-carboxylate + FADH2 + H+  (cytosol)
   Genes: WP_077403887.1 or WP_077408158.1

20. Succinate-semialdehyde dehydrogenase (NAD), EC 1.2.1.24
   H2O + NAD+ + Succinic semialdehyde -> 2 H+ + NADH + Succinate  (cytosol)
   Genes: WP_077405785.1 or WP_077408332.1

21. Succinate-semialdehyde dehydrogenase (NADP), EC 1.2.1.79
   H2O + NADP+ + Succinic semialdehyde -> 2 H+ + NADPH + Succinate  (cytosol)
   Genes: WP_077399119.1 or WP_077399972.1 or WP_077404858.1 or WP_077405785.1 or WP_077408332.1

22. L Arginine pyruvate transaminase, EC 2.6.1.84
   L-Arginine + Pyruvate <-> L-Alanine + 2-Oxoarginine  (cytosol)
   Genes: WP_077404040.1

23. Oxoarginine decarboxylase, EC 4.1.1.75
   H+ + 2-Oxoarginine -> CO2 + 4-Guanidinobutanal  (cytosol)
   Genes: WP_077404735.1

24. 4 Guanidinobutanoate, EC 1.2.1.54
   H2O + NAD+ + 4-Guanidinobutanal -> 2 H+ + NADH + 4 Guanidinobutanoate  (cytosol)
   Genes: WP_077400138.1

25. 4-Guanidinobutanoate amidinohydrolase, EC 3.5.3.7
   H2O + 4 Guanidinobutanoate -> 4-Aminobutanoate + Urea  (cytosol)

26. Ornithine Decarboxylase, EC 4.1.1.17
   H+ + Ornithine -> CO2 + Putrescine  (cytosol)
   Genes: WP_077405724.1

27. Aminopeptidase (pro-gly)
   H2O + L-Prolinylglycine -> Glycine + L-Proline  (cytosol)
   Genes: WP_077399992.1 or WP_077401901.1 or WP_077404423.1 or WP_077405618.1

28. Carbamoyl-phosphate synthase (glutamine-hydrolysing), EC 6.3.5.5
   2 ATP + L-Glutamine + H2O + Bicarbonate -> 2 ADP + Carbamoyl phosphate + L-Glutamate + 2 H+ + Phosphate  (cytosol)
   Genes: WP_077400925.1 or WP_077401332.1

Subsystem: Arginine and proline metabolism